Fatty acid degradation - Phormidium yuhuli
KEGG pathway pyh00071
Organism: Phormidium yuhuli (Prokaryotes > Bacteria > Cyanobacteriota > Phormidium)
Projected from a reference pathway through KEGG orthologs, so not all of it need apply to this organism.
Only part of this genome's gene assignments is listed here.
Class: Metabolism > Lipid metabolism

## Reactions
* Hexadecanoic acid <=> Palmitoyl-CoA. ATP + Hexadecanoic acid + CoA <=> AMP + Palmitoyl-CoA + Diphosphate (R01280, EC 6.2.1.3). Catalysed by long-chain-fatty-acid---CoA ligase: NEA10_03040.
* Primary alcohol <=> Aldehyde. Primary alcohol + NAD+ <=> Aldehyde + NADH + H+ (R00623, EC 1.1.1.1). Catalysed by S-(hydroxymethyl)glutathione dehydrogenase / alcohol dehydrogenase: NEA10_04770; acetaldehyde dehydrogenase / alcohol dehydrogenase: adhE (NEA10_14345).
* Aldehyde <=> Fatty acid. Aldehyde + NAD+ + H2O <=> Fatty acid + NADH + H+ (R00631, EC 1.2.1.3). Catalysed by aldehyde dehydrogenase (NAD+): NEA10_16760.

## Modules complete in this genome
* beta-Oxidation, acyl-CoA synthesis (M00086)
